Pathway: Selenocompound metabolism - Serratia odorifera
KEGG pathway sof00450
Organism: Serratia odorifera (Prokaryotes > Bacteria > Enterobacteria > Serratia)
The steps and any description are KEGG's general ones. This genome's genes are matched to them by orthology.
Class: Metabolism > Metabolism of other amino acids

## Reactions
- L-Selenocysteine => L-Alanine + Hydrogen selenide. L-Selenocysteine + Reduced acceptor <=> Hydrogen selenide + L-Alanine + Acceptor (R03599, EC 4.4.1.16). Catalysed by cysteine desulfurase / selenocysteine lyase: sufS (NCTC11214_04642).
- Hydrogen selenide => Selenophosphoric acid. ATP + Hydrogen selenide + H2O <=> AMP + Selenophosphoric acid + Orthophosphate (R03595, EC 2.7.9.3). Catalysed by selenide, water dikinase: selD (NCTC11214_04160).
- L-Seryl-tRNA(Sec) + Selenophosphoric acid => L-Selenocysteinyl-tRNA(Sec). L-Seryl-tRNA(Sec) + Selenophosphoric acid <=> L-Selenocysteinyl-tRNA(Sec) + Orthophosphate (R08219, EC 2.9.1.1). Catalysed by L-seryl-tRNA(Ser) seleniumtransferase: selA_1 (NCTC11214_01810), selA_2 (NCTC11214_02296).
- Selenate => Adenylyl selenate. ATP + Selenate <=> Diphosphate + Adenylyl selenate (R04929, EC 2.7.7.4). Catalysed by sulfate adenylyltransferase subunit 1: cysN (NCTC11214_00681); sulfate adenylyltransferase subunit 2: cysD (NCTC11214_00682).
- Se-Methyl-L-selenocysteine => Methaneselenol. Se-Methyl-L-selenocysteine + H2O <=> Pyruvate + Ammonia + Methaneselenol (R09366, EC 4.4.1.1). Catalysed by cystathionine gamma-lyase: metB_1 (NCTC11214_01521), metC_3 (NCTC11214_05287).
- L-Selenocysteine => L-Selenocystathionine. O-Phosphorylhomoserine + L-Selenocysteine <=> L-Selenocystathionine + Orthophosphate (R04944, EC 2.5.1.48). Catalysed by cystathionine gamma-synthase: mdeA_1 (NCTC11214_00706), metB_2 (NCTC11214_01522).
- L-Selenocystathionine => Selenohomocysteine. L-Selenocystathionine + H2O <=> Selenohomocysteine + Ammonia + Pyruvate (R04941, EC 4.4.1.13). Catalysed by cysteine-S-conjugate beta-lyase: metC_1 (NCTC11214_02432), metC_2 (NCTC11214_02467); cysteine-S-conjugate beta-lyase: patB (NCTC11214_04075), malY (NCTC11214_04535).
- Selenohomocysteine => L-Selenomethionine. Selenohomocysteine + 5-Methyltetrahydropteroyltri-L-glutamate <=> L-Selenomethionine + Tetrahydropteroyltri-L-glutamate (R09365, EC 2.1.1.13, 2.1.1.14). Catalysed by 5-methyltetrahydrofolate--homocysteine methyltransferase: metH_1 (NCTC11214_02121); 5-methyltetrahydropteroyltriglutamate--homocysteine methyltransferase: xecA1 (NCTC11214_00509), metE_2 (NCTC11214_02026).
- L-Selenomethionine => Methaneselenol. L-Selenomethionine + H2O <=> Methaneselenol + Ammonia + 2-Oxobutanoate (R04770, EC 4.4.1.1). Catalysed by cystathionine gamma-lyase: metB_1, metC_3.
- L-Selenocysteine => L-Selenocystathionine. O-Succinyl-L-homoserine + L-Selenocysteine <=> L-Selenocystathionine + Succinate (R04946, EC 2.5.1.48). Catalysed by cystathionine gamma-synthase: mdeA_1, metB_2.
- Selenite => Hydrogen selenide. Hydrogen selenide + 3 NADP+ + 3 H2O <=> Selenite + 3 NADPH + 5 H+ (R03596, EC 1.8.1.9). Catalysed by thioredoxin reductase (NADPH): trxB (NCTC11214_05202).
- Methylselenic acid => Methaneselenol. 2 NADPH + 2 H+ + Methylselenic acid <=> 2 NADP+ + 2 H2O + Methaneselenol (R09372, EC 1.8.1.9). Catalysed by thioredoxin reductase (NADPH): trxB.
